EMBL GEMs Acidovorax konjaci DSM 7481: Histidine metabolism
Organism: Acidovorax konjaci DSM 7481
15 reactions and 16 genes.
The model file names no subsystems; reactions are grouped by the subsystem or pathway that their identifiers have in BiGG, VMH, KEGG or MetaCyc, so a group may be only a fragment of its pathway.

reaction | equation | compartment | EC | gene rule | PMID
Phosphoribosylpyrophosphate synthetase | ATP + Alpha-D-Ribose 5-phosphate ⇌ AMP + H+ + 5-Phospho-alpha-D-ribose 1-diphosphate | cytosol | 2.7.6.1 | WP_092957743.1 | -
ATP phosphoribosyltransferase | ATP + 5-Phospho-alpha-D-ribose 1-diphosphate → Diphosphate + 1-(5-Phosphoribosyl)-ATP | cytosol | 2.4.2.17 | WP_092948747.1 | -
Phosphoribosyl-ATP pyrophosphatase | H2O + 1-(5-Phosphoribosyl)-ATP → H+ + Diphosphate + 1-(5-Phosphoribosyl)-AMP | cytosol | 3.6.1.31 | WP_092948791.1 | -
Phosphoribosyl-AMP cyclohydrolase | H2O + 1-(5-Phosphoribosyl)-AMP → 1-(5-Phosphoribosyl)-5-[(5-phosphoribosylamino)methylideneamino]imidazole-4-carboxamide | cytosol | 3.5.4.19 | WP_092949500.1 | -
1-(5-phosphoribosyl)-5-[(5-phosphoribosylamino)methylideneamino)imidazole-4-carboxamide isomerase | 1-(5-Phosphoribosyl)-5-[(5-phosphoribosylamino)methylideneamino]imidazole-4-carboxamide ⇌ 5-[(5-phospho-1-deoxyribulos-1-ylamino)methylideneamino]-1-(5-phosphoribosyl)imidazole-4-carboxamide | cytosol | 5.3.1.16 | WP_092948767.1 | -
Imidazole-glycerol-3-phosphate synthase | L-Glutamine + 5-[(5-phospho-1-deoxyribulos-1-ylamino)methylideneamino]-1-(5-phosphoribosyl)imidazole-4-carboxamide → 5-Amino-1-(5-Phospho-D-ribosyl)imidazole-4-carboxamide + D-erythro-1-(Imidazol-4-yl)glycerol 3-phosphate + L-Glutamate + H+ | cytosol | 4.1.3.- | WP_092948765.1 and WP_092949498.1 | -
Imidazoleglycerol-phosphate dehydratase | D-erythro-1-(Imidazol-4-yl)glycerol 3-phosphate → H2O + 3-(Imidazol-4-yl)-2-oxopropyl phosphate | cytosol | 4.2.1.19 | WP_092948763.1 | -
Histidinol-phosphate transaminase | L-Glutamate + 3-(Imidazol-4-yl)-2-oxopropyl phosphate → 2-Oxoglutarate + L-Histidinol phosphate | cytosol | 2.6.1.9 | WP_092948761.1 | -
Histidinol-phosphatase | H2O + L-Histidinol phosphate → L-Histidinol + Phosphate | cytosol | 3.1.3.15 | WP_092949605.1 | -
Histidinol dehydrogenase | H2O + L-Histidinol + 2 NAD+ → 3 H+ + L-Histidine + 2 NADH | cytosol | 1.1.1.23 | WP_092948751.1 | -
Histidase r | L-Histidine → Ammonium + Urocanate | cytosol | 4.3.1.3 | WP_092950298.1 | -
Urocanase | H2O + Urocanate → 4-Imidazolone-5-propanoate | cytosol | 4.2.1.49 | WP_092950297.1 | -
Imidazolonepropionase | H2O + 4-Imidazolone-5-propanoate → H+ + N-Formimidoyl-L-glutamate | cytosol | 3.5.2.7 | WP_092950296.1 | -
FORGLUIH | 2 H+ + H2O + N-Formimidoyl-L-glutamate → Ammonia + N-Formyl-L-glutamate | cytosol | 3.5.3.13 | WP_092950295.1 | -
N-Formyl-L-glutamate amidohydrolase | H2O + N-Formyl-L-glutamate → Formate + L-Glutamate + 2 H+ | cytosol | 3.5.1.68 | WP_092950294.1 | -